Organism: Lachnotalea glycerini. Proteins placed by automatic annotation (unreviewed entries).

Member: 6-carboxytetrahydropterin synthase (EC 4.1.2.50). Genes: queD (CG710_006215, A0A255IR36)
  7,8-dihydroneopterin 3'-triphosphate + H2O = 6-carboxy-5,6,7,8-tetrahydropterin + triphosphate + acetaldehyde + 2 H(+) [RHEA:27966]
Member: 7-carboxy-7-deazaguanine synthase (EC 4.3.99.3). Genes: queE (CG710_006220, A0A255IRP1)
  6-carboxy-5,6,7,8-tetrahydropterin + H(+) = 7-carboxy-7-carbaguanine + NH4(+) [RHEA:27974]
Member: 7-cyano-7-deazaguanine synthase (EC 6.3.4.20). Genes: queC (CG710_006225, A0A255IT04)
  7-carboxy-7-carbaguanine + NH4(+) + 2 ATP = 7-cyano-7-carbaguanine + 2 AMP + 2 diphosphate + 2 H(+) [RHEA:27982]

Pathway: 7-cyano-7-deazaguanine biosynthesis (purine metabolism) in Lachnotalea glycerini.
